Target: Cfap20
Organism: Mus musculus (translated from human by orthology)
Identifier: Q8BTU1
Protein name: Cilia- and flagella-associated protein 20

Regulation collected from pathway and interaction resources:
1. Signalling regulators without a cited paper, each activates Cfap20: Vdr [Wang]
2. E2f4 (Transcription factor E2F4) induces transcription of Cfap20 [DoRothEA-A, HTRIdb, PAZAR, RegNetwork, TRED, DoRothEA confidence A; PMID 17531812]
3. Foxp3 (Forkhead box protein P3) regulates transcription of Cfap20 [HTRIdb; PMID 20554955]
4. Binding partners, no direction known: Arl2bp [HINT, HuRI, IntAct; PMID 33961781, 32296183]; Clasrp [HINT, HuRI, IntAct; PMID 33961781, 32296183]; Sfswap [HINT, IntAct; PMID 33961781, 34133714]; Ywhag [DOMINO, HINT, HPRD, SPIKE; PMID 15324660, 17353931]